# Acarbose and validamycin biosynthesis - Comamonas piscis
KEGG pathway cpis00525
Organism: Comamonas piscis (Prokaryotes > Bacteria > Betaproteobacteria > Comamonas)
Projected from a reference pathway through KEGG orthologs, so not all of it need apply to this organism.
Only part of this genome's gene assignments is listed here.
Class: Metabolism > Biosynthesis of other secondary metabolites

[Reactions]
dTDP-glucose => dTDP-4-oxo-6-deoxy-D-glucose. dTDP-glucose <=> dTDP-4-oxo-6-deoxy-D-glucose + H2O (R06513, EC 4.2.1.46). Catalysed by dTDP-glucose 4,6-dehydratase: rfbB (HS961_22535).
